# Sesquiterpenoid and triterpenoid biosynthesis - Roseimicrobium sp. ORNL1
KEGG pathway roo00909
Organism: Roseimicrobium sp. ORNL1 (Prokaryotes > Bacteria > Verrucomicrobiota > Roseimicrobium)
The steps and any description are KEGG's general ones. This genome's genes are matched to them by orthology.
Class: Metabolism > Metabolism of terpenoids and polyketides

[Reactions]
  trans,trans-Farnesyl diphosphate => Presqualene diphosphate. 2 trans,trans-Farnesyl diphosphate <=> Diphosphate + Presqualene diphosphate (R00702, EC 2.5.1.21). Catalysed by farnesyl-diphosphate farnesyltransferase: G5S37_18030.
  Presqualene diphosphate => Squalene. Presqualene diphosphate + NADPH + H+ <=> Diphosphate + Squalene + NADP+ (R02872, EC 2.5.1.21). Catalysed by farnesyl-diphosphate farnesyltransferase: G5S37_18030.
  Squalene <=> Diploptene (R07322, EC 5.4.99.17). Catalysed by squalene-hopene/tetraprenyl-beta-curcumene cyclase: G5S37_27275.
  Squalene => Diplopterol. Squalene + H2O <=> Diplopterol (R07323, EC 4.2.1.129). Catalysed by squalene-hopene/tetraprenyl-beta-curcumene cyclase: G5S37_27275.
